AGORA2 Schwartzia succinivorans DSM 10502: Fatty acid synthesis
Organism: Schwartzia succinivorans DSM 10502
111 reactions and 8 genes.

- 10-methyl-undecanoyl-ACP + H+ + Malonyl-[acyl-carrier protein] => 12-methyl-3-oxo-tridecanoyl-ACP + acyl carrier protein + CO2 in the cytosol. 10-methyl-undecanoyl-ACPmalonyl-[acyl-carrier-protein] C-acyltransferase (decarboxylating) (EC 2.3.1.41), encoded by BUA83_RS11630 and BUA83_RS01720. MetaNetX MNXR47572.
- 12-methyl-3-oxo-tridecanoyl-ACP + H+ + NADPH <=> 12-methyl-3-hydroxy-tridecanoyl-ACP + NADP+ in the cytosol. 12-methyl-3-oxo-tridecanoyl-ACPNADP+ oxidoreductase (EC 1.1.1.100), encoded by BUA83_RS05565 or BUA83_RS01705. MetaNetX MNXR27700.
- 12-methyl-tridecanoyl-ACP + H+ + Malonyl-[acyl-carrier protein] => 14-methyl-3-oxo-pentadecanoyl-ACP + acyl carrier protein + CO2 in the cytosol. 12-methyl-tridecanoyl-ACPmalonyl-[acyl-carrier-protein] C-acyltransferase (decarboxylating) (EC 2.3.1.41), encoded by BUA83_RS11630 and BUA83_RS01720. MetaNetX MNXR47573.
- 14-methyl-3-oxo-pentadecanoyl-ACP + H+ + NADPH <=> 14-methyl-3-hydroxy-pentadecanoyl-ACP + NADP+ in the cytosol. 14-methyl-3-oxo-pentadecanoyl-ACPNADP+ oxidoreductase (EC 1.1.1.100), encoded by BUA83_RS05565 or BUA83_RS01705. MetaNetX MNXR27704.
- 2-methylpropionyl-ACP,isobutyryl-ACP + H+ + Malonyl-[acyl-carrier protein] => 4-methyl-3-oxo-pentanoyl-ACP + acyl carrier protein + CO2 in the cytosol. 2-methylpropionyl-ACPmalonyl-[acyl-carrier-protein] C-acyltransferase (decarboxylating) (EC 2.3.1.41), encoded by BUA83_RS01720 and BUA83_RS11630. MetaNetX MNXR47568.
- 4-methyl-3-oxo-pentanoyl-ACP + H+ + NADPH <=> 4-methyl-3-hydroxy-pentanoyl-ACP + NADP+ in the cytosol. 4-methyl-3-oxo-pentanoyl-ACPNADP+ oxidoreductase (EC 1.1.1.100), encoded by BUA83_RS01705 or BUA83_RS05565. MetaNetX MNXR27684.
- 3-methylbutanoyl-ACP,isovaleryl-ACP + H+ + Malonyl-[acyl-carrier protein] => 5-methyl-3-oxo-hexanoyl-ACP + acyl carrier protein + CO2 in the cytosol. 3-methylbutanoyl-ACPmalonyl-[acyl-carrier-protein] C-acyltransferase (decarboxylating) (EC 2.3.1.41), encoded by BUA83_RS01720 and BUA83_RS11630. MetaNetX MNXR47561.
- 5-methyl-3-oxo-hexanoyl-ACP + H+ + NADPH <=> 5-methyl-3-hydroxy-hexanoyl-ACP + NADP+ in the cytosol. 5-methyl-3-oxo-hexanoyl-ACPNADP+ oxidoreductase (EC 1.1.1.100), encoded by BUA83_RS05565 or BUA83_RS01705. MetaNetX MNXR27659.
- 5-methyl-3-hydroxy-hexanoyl-ACP => 5-methyl-trans-hex-2-enoyl-ACP + H2O in the cytosol. 5-methyl-3-hydroxy-hexanoyl-ACP hydro-lyase (EC 4.2.1.59), no gene assigned. MetaNetX MNXR27660.
- 5-methyl-trans-hex-2-enoyl-ACP + H+ + NADPH => 5-methyl-hexanoyl-ACP + NADP+ in the cytosol. 5mthex2eACP[c][e]:nad[c]P+ oxidoreductase (A-specific) (EC 1.3.1.10), no gene assigned. MetaNetX MNXR27661.
- 5-methyl-hexanoyl-ACP + H+ + Malonyl-[acyl-carrier protein] => 7-methyl-3-oxo-octanoyl-ACP + acyl carrier protein + CO2 in the cytosol. 5-methyl-hexanoyl-ACPmalonyl-[acyl-carrier-protein] C-acyltransferase (decarboxylating) (EC 2.3.1.41), encoded by BUA83_RS01720 and BUA83_RS11630. MetaNetX MNXR47562.
- 7-methyl-3-oxo-octanoyl-ACP + H+ + NADPH <=> 7-methyl-3-hydroxy-octanoyl-ACP + NADP+ in the cytosol. 7-methyl-3-oxo-octanoyl-ACPNADP+ oxidoreductase (EC 1.1.1.100), encoded by BUA83_RS01705 or BUA83_RS05565. MetaNetX MNXR27663.
- 7-methyl-3-hydroxy-octanoyl-ACP => 7-methyl-trans-oct-2-enoyl-ACP + H2O in the cytosol. 7-methyl-3-hydroxy-octanoyl-ACP hydro-lyase (EC 4.2.1.59), no gene assigned. MetaNetX MNXR27664.
- 7-methyl-trans-oct-2-enoyl-ACP + H+ + NADPH => 7-methyl-octanoyl-ACP + NADP+ in the cytosol. 7mtoct2eACP[c][e]:nad[c]P+ oxidoreductase (A-specific) (EC 1.3.1.10), no gene assigned. MetaNetX MNXR27665.
- 7-methyl-octanoyl-ACP + H+ + Malonyl-[acyl-carrier protein] => 9-methyl-3-oxo-decanoyl-ACP + acyl carrier protein + CO2 in the cytosol. 7-methyl-octanoyl-ACPmalonyl-[acyl-carrier-protein] C-acyltransferase (decarboxylating) (EC 2.3.1.41), encoded by BUA83_RS01720 and BUA83_RS11630. MetaNetX MNXR47563.
- 9-methyl-3-oxo-decanoyl-ACP + H+ + NADPH <=> 9-methyl-3-hydroxy-decanoyl-ACP + NADP+ in the cytosol. 9-methyl-3-oxo-decanoyl-ACPNADP+ oxidoreductase (EC 1.1.1.100), encoded by BUA83_RS01705 or BUA83_RS05565. MetaNetX MNXR27667.
- 9-methyl-3-hydroxy-decanoyl-ACP => 9-methyl-trans-dec-2-enoyl-ACP + H2O in the cytosol. 9-methyl-3-hydroxy-decanoyl-ACP hydro-lyase (EC 4.2.1.59), no gene assigned. MetaNetX MNXR27668.
- 9-methyl-trans-dec-2-enoyl-ACP + H+ + NADPH => 9-methyl-decanoyl-ACP + NADP+ in the cytosol. 9mtdec2eACP[c][e]:nad[c]P+ oxidoreductase (A-specific (EC 1.3.1.10), no gene assigned. MetaNetX MNXR27669.
- 9-methyl-decanoyl-ACP + H+ + Malonyl-[acyl-carrier protein] => 11-methyl-3-oxo-dodecanoyl-ACP + acyl carrier protein + CO2 in the cytosol. 9-methyl-decanoyl-ACPmalonyl-[acyl-carrier-protein] C-acyltransferase (decarboxylating) (EC 2.3.1.41), encoded by BUA83_RS01720 and BUA83_RS11630. MetaNetX MNXR47564.
- 11-methyl-3-oxo-dodecanoyl-ACP + H+ + NADPH <=> 11-methyl-3-hydroxy-dodecanoyl-ACP + NADP+ in the cytosol. 11-methyl-3-oxo-dodecanoyl-ACPNADP+ oxidoreductase (EC 1.1.1.100), encoded by BUA83_RS01705 or BUA83_RS05565. MetaNetX MNXR27671.
- 11-methyl-3-hydroxy-dodecanoyl-ACP => 11-methyl-trans-dodec-2-enoyl-ACP + H2O in the cytosol. 11-methyl-3-hydroxy-dodecanoyl-ACP hydro-lyase (EC 4.2.1.59), no gene assigned. MetaNetX MNXR27672.
- 11-methyl-trans-dodec-2-enoyl-ACP + H+ + NADPH => 11-methyl-dodecanoyl-ACP + NADP+ in the cytosol. 11mtddec2eACP[c][e]:nad[c]P+ oxidoreductase (A-specific) (EC 1.3.1.10), no gene assigned. MetaNetX MNXR27673.
- 11-methyl-dodecanoyl-ACP + H+ + Malonyl-[acyl-carrier protein] => 13-methyl-3-oxo-tetra-decanoyl-ACP + acyl carrier protein + CO2 in the cytosol. 11-methyl-dodecanoyl-ACPmalonyl-[acyl-carrier-protein] C-acyltransferase (decarboxylating) (EC 2.3.1.41), encoded by BUA83_RS01720 and BUA83_RS11630. MetaNetX MNXR47565.
- 13-methyl-3-oxo-tetra-decanoyl-ACP + H+ + NADPH <=> 13-methyl-3-hydroxy-tetra-decanoyl-ACP + NADP+ in the cytosol. 13-methyl-3-oxo-tetra-decanoyl-ACPNADP+ oxidoreductase (EC 1.1.1.100), encoded by BUA83_RS05565 or BUA83_RS01705. MetaNetX MNXR27675.
- 13-methyl-3-hydroxy-tetra-decanoyl-ACP => 13-methyl-trans-tetra-dec-2-enoyl-ACP + H2O in the cytosol. 13-methyl-3-hydroxy-tetra-decanoyl-ACP hydro-lyase (EC 4.2.1.59), no gene assigned. MetaNetX MNXR27676.
- 13-methyl-trans-tetra-dec-2-enoyl-ACP + H+ + NADPH => 13-methyl-tetra-decanoyl-ACP + NADP+ in the cytosol. 13mtmrs2eACP[c][e]:nad[c]P+ oxidoreductase (A-specific) (EC 1.3.1.10), no gene assigned. MetaNetX MNXR27677.
- 13-methyl-tetra-decanoyl-ACP + H+ + Malonyl-[acyl-carrier protein] => 15-methyl-3-oxo-hexa-decanoyl-ACP + acyl carrier protein + CO2 in the cytosol. 13-methyl-tetra-decanoyl-ACPmalonyl-[acyl-carrier-protein] C-acyltransferase (decarboxylating) (EC 2.3.1.41), encoded by BUA83_RS01720 and BUA83_RS11630. MetaNetX MNXR47566.
- 15-methyl-3-oxo-hexa-decanoyl-ACP + H+ + NADPH <=> 15-methyl-3-hydroxy-hexa-decanoyl-ACP + NADP+ in the cytosol. 15-methyl-3-oxo-hexa-decanoyl-ACPNADP+ oxidoreductase (EC 1.1.1.100), encoded by BUA83_RS05565 or BUA83_RS01705. MetaNetX MNXR27679.
- 15-methyl-3-hydroxy-hexa-decanoyl-ACP => 15-methyl-trans-hexa-dec-2-enoyl-ACP + H2O in the cytosol. 15-methyl-3-hydroxy-hexa-decanoyl-ACP hydro-lyase (EC 4.2.1.59), no gene assigned. MetaNetX MNXR27680.
- 15-methyl-trans-hexa-dec-2-enoyl-ACP + H+ + NADPH => 15-methyl-hexa-decanoyl-ACP + NADP+ in the cytosol. 15mtpalm2eACP[c][e]:nad[c]P+ oxidoreductase (A-specific) (EC 1.3.1.10), no gene assigned. MetaNetX MNXR27681.
- 2-methylbutanoyl-ACP,2-methylbutyryl-ACP + H+ + Malonyl-[acyl-carrier protein] => 4-methyl-3-oxo-hexanoyl-ACP + acyl carrier protein + CO2 in the cytosol. 4-methyl-3-oxo-hexanoyl-ACPmalonyl-[acyl-carrier-protein] C-acyltransferase (decarboxylating) (EC 2.3.1.41), encoded by BUA83_RS01720 and BUA83_RS11630. MetaNetX MNXR47554.
- 4-methyl-3-oxo-hexanoyl-ACP + H+ + NADPH <=> 4-methyl-3-hydroxy-hexanoyl-ACP + NADP+ in the cytosol. 4-methyl-3-oxo-hexanoyl-ACPNADP+ oxidoreductase (EC 1.1.1.100), encoded by BUA83_RS01705 or BUA83_RS05565. MetaNetX MNXR27634.
- 4-methyl-3-hydroxy-hexanoyl-ACP => 4-methyl-trans-hex-2-enoyl-ACP + H2O in the cytosol. 4-methyl-3-hydroxy-hexanoyl-ACP hydro-lyase (EC 4.2.1.59), no gene assigned. MetaNetX MNXR27635.
- 4-methyl-trans-hex-2-enoyl-ACP + H+ + NADPH => 4-methyl-hexanoyl-ACP + NADP+ in the cytosol. 4mthex2eACP[c][e]:nad[c]P+ oxidoreductase (A-specific) (EC 1.3.1.10), no gene assigned. MetaNetX MNXR27636.
- 4-methyl-hexanoyl-ACP + H+ + Malonyl-[acyl-carrier protein] => 6-methyl-3-oxo-octanoyl-ACP + acyl carrier protein + CO2 in the cytosol. 4-methyl-hexanoyl-ACPmalonyl-[acyl-carrier-protein] C-acyltransferase (decarboxylating) (EC 2.3.1.41), encoded by BUA83_RS11630 and BUA83_RS01720. MetaNetX MNXR47555.
- 6-methyl-3-oxo-octanoyl-ACP + H+ + NADPH <=> 6-methyl-3-hydroxy-octanoyl-ACP + NADP+ in the cytosol. 6-methyl-3-oxo-octanoyl-ACPNADP+ oxidoreductase (EC 1.1.1.100), encoded by BUA83_RS01705 or BUA83_RS05565. MetaNetX MNXR27638.
- 6-methyl-3-hydroxy-octanoyl-ACP => 6-methyl-trans-oct-2-enoyl-ACP + H2O in the cytosol. 6-methyl-3-hydroxy-octanoyl-ACP hydro-lyase (EC 4.2.1.59), no gene assigned. MetaNetX MNXR27639.
- 6-methyl-trans-oct-2-enoyl-ACP + H+ + NADPH => 6-methyl-octanoyl-ACP + NADP+ in the cytosol. 6mtoct2eACP[c][e]:nad[c]P+ oxidoreductase (A-specific) (EC 1.3.1.10), no gene assigned. MetaNetX MNXR27640.
- 6-methyl-octanoyl-ACP + H+ + Malonyl-[acyl-carrier protein] => 8-methyl-3-oxo-decanoyl-ACP + acyl carrier protein + CO2 in the cytosol. 6-methyl-octanoyl-ACPmalonyl-[acyl-carrier-protein] C-acyltransferase (decarboxylating) (EC 2.3.1.41), encoded by BUA83_RS01720 and BUA83_RS11630. MetaNetX MNXR47556.
- 8-methyl-3-oxo-decanoyl-ACP + H+ + NADPH <=> 8-methyl-3-hydroxy-decanoyl-ACP + NADP+ in the cytosol. 8-methyl-3-oxo-decanoyl-ACPNADP+ oxidoreductase (EC 1.1.1.100), encoded by BUA83_RS05565 or BUA83_RS01705. MetaNetX MNXR27642.
- 8-methyl-3-hydroxy-decanoyl-ACP => 8-methyl-trans-dec-2-enoyl-ACP + H2O in the cytosol. 8-methyl-3-hydroxy-decanoyl-ACP hydro-lyase (EC 4.2.1.59), no gene assigned. MetaNetX MNXR27643.
- 8-methyl-trans-dec-2-enoyl-ACP + H+ + NADPH => 8-methyl-decanoyl-ACP + NADP+ in the cytosol. 8mtdec2eACP[c][e]:nad[c]P+ oxidoreductase (A-specific) (EC 1.3.1.10), no gene assigned. MetaNetX MNXR27644.
- 8-methyl-decanoyl-ACP + H+ + Malonyl-[acyl-carrier protein] => 10-methyl-3-oxo-dodecanoyl-ACP + acyl carrier protein + CO2 in the cytosol. 8-methyl-decanoyl-ACPmalonyl-[acyl-carrier-protein] C-acyltransferase (decarboxylating) (EC 2.3.1.41), encoded by BUA83_RS11630 and BUA83_RS01720. MetaNetX MNXR47557.
- 10-methyl-3-oxo-dodecanoyl-ACP + H+ + NADPH <=> 10-methyl-3-hydroxy-dodecanoyl-ACP + NADP+ in the cytosol. 10-methyl-3-oxo-dodecanoyl-ACPNADP+ oxidoreductase (EC 1.1.1.100), encoded by BUA83_RS01705 or BUA83_RS05565. MetaNetX MNXR27646.
- 10-methyl-3-hydroxy-dodecanoyl-ACP => 10-methyl-trans-dodec-2-enoyl-ACP + H2O in the cytosol. 10-methyl-3-hydroxy-dodecanoyl-ACP hydro-lyase (EC 4.2.1.59), no gene assigned. MetaNetX MNXR27647.
- 10-methyl-trans-dodec-2-enoyl-ACP + H+ + NADPH => 10-methyl-dodecanoyl-ACP + NADP+ in the cytosol. 10mtddec2eACP[c][e]:nad[c]P+ oxidoreductase (A-specific) (EC 1.3.1.10), no gene assigned. MetaNetX MNXR27648.
- 10-methyl-dodecanoyl-ACP + H+ + Malonyl-[acyl-carrier protein] => 12-methyl-3-oxo-tetra-decanoyl-ACP + acyl carrier protein + CO2 in the cytosol. 10-methyl-dodecanoyl-ACPmalonyl-[acyl-carrier-protein] C-acyltransferase (decarboxylating) (EC 2.3.1.41), encoded by BUA83_RS11630 and BUA83_RS01720. MetaNetX MNXR47558.
- 12-methyl-3-oxo-tetra-decanoyl-ACP + H+ + NADPH <=> 12-methyl-3-hydroxy-tetra-decanoyl-ACP + NADP+ in the cytosol. 12-methyl-3-oxo-tetra-decanoyl-ACPNADP+ oxidoreductase (EC 1.1.1.100), encoded by BUA83_RS01705 or BUA83_RS05565. MetaNetX MNXR27650.
- 12-methyl-3-hydroxy-tetra-decanoyl-ACP => 12-methyl-trans-tetra-dec-2-enoyl-ACP + H2O in the cytosol. 12-methyl-3-hydroxy-tetra-decanoyl-ACP hydro-lyase (EC 4.2.1.59), no gene assigned. MetaNetX MNXR27651.
- 12-methyl-trans-tetra-dec-2-enoyl-ACP + H+ + NADPH => 12-methyl-tetra-decanoyl-ACP + NADP+ in the cytosol. 12mtmrs2eACP[c][e]:nad[c]P+ oxidoreductase (A-specific) (EC 1.3.1.10), no gene assigned. MetaNetX MNXR27652.
- 12-methyl-tetra-decanoyl-ACP + H+ + Malonyl-[acyl-carrier protein] => 14-methyl-3-oxo-hexa-decanoyl-ACP + acyl carrier protein + CO2 in the cytosol. 12-methyl-tetra-decanoyl-ACPmalonyl-[acyl-carrier-protein] C-acyltransferase (decarboxylating) (EC 2.3.1.41), encoded by BUA83_RS01720 and BUA83_RS11630. MetaNetX MNXR47559.
- 14-methyl-3-oxo-hexa-decanoyl-ACP + H+ + NADPH <=> 14-methyl-3-hydroxy-hexa-decanoyl-ACP + NADP+ in the cytosol. 14-methyl-3-oxo-hexa-decanoyl-ACPNADP+ oxidoreductase (EC 1.1.1.100), encoded by BUA83_RS05565 or BUA83_RS01705. MetaNetX MNXR27654.
- 14-methyl-3-hydroxy-hexa-decanoyl-ACP => 14-methyl-trans-hexa-dec-2-enoyl-ACP + H2O in the cytosol. 14-methyl-3-hydroxy-hexa-decanoyl-ACP hydro-lyase (EC 4.2.1.59), no gene assigned. MetaNetX MNXR27655.
- 14-methyl-trans-hexa-dec-2-enoyl-ACP + H+ + NADPH => 14-methyl-hexa-decanoyl-ACP + NADP+ in the cytosol. 14mtpalm2eACP[c][e]:nad[c]P+ oxidoreductase (A-specific) (EC 1.3.1.10), no gene assigned. MetaNetX MNXR27656.
- 4-methyl-pentanoyl-ACP + H+ + Malonyl-[acyl-carrier protein] => 6-methyl-3-oxo-heptanoyl-ACP + acyl carrier protein + CO2 in the cytosol. 4-methyl-pentanoyl-ACPmalonyl-[acyl-carrier-protein] C-acyltransferase (decarboxylating) (EC 2.3.1.41), encoded by BUA83_RS11630 and BUA83_RS01720. MetaNetX MNXR47569.
- 6-methyl-3-oxo-heptanoyl-ACP + H+ + NADPH <=> 6-methyl-3-hydroxy-heptanoyl-ACP + NADP+ in the cytosol. 6-methyl-3-oxo-heptanoyl-ACPNADP+ oxidoreductase (EC 1.1.1.100), encoded by BUA83_RS01705 or BUA83_RS05565. MetaNetX MNXR27688.
- 6-methyl-heptanoyl-ACP + H+ + Malonyl-[acyl-carrier protein] => 8-methyl-3-oxo-nonanoyl-ACP + acyl carrier protein + CO2 in the cytosol. 6-methyl-heptanoyl-ACPmalonyl-[acyl-carrier-protein] C-acyltransferase (decarboxylating) (EC 2.3.1.41), encoded by BUA83_RS11630 and BUA83_RS01720. MetaNetX MNXR47570.
- 8-methyl-3-oxo-nonanoyl-ACP + H+ + NADPH <=> 8-methyl-3-hydroxy-nonanoyl-ACP + NADP+ in the cytosol. 8-methyl-3-oxo-nonanoyl-ACPNADP+ oxidoreductase (EC 1.1.1.100), encoded by BUA83_RS01705 or BUA83_RS05565. MetaNetX MNXR27692.
- 8-methyl-nonanoyl-ACP + H+ + Malonyl-[acyl-carrier protein] => 10-methyl-3-oxo-undecanoyl-ACP + acyl carrier protein + CO2 in the cytosol. 8-methyl-nonanoyl-ACPmalonyl-[acyl-carrier-protein] C-acyltransferase (decarboxylating) (EC 2.3.1.41), encoded by BUA83_RS11630 and BUA83_RS01720. MetaNetX MNXR47571.
- 10-methyl-3-oxo-undecanoyl-ACP + H+ + NADPH <=> 10-methyl-3-hydroxy-undecanoyl-ACP + NADP+ in the cytosol. 10-methyl-3-oxo-undecanoyl-ACPNADP+ oxidoreductase (EC 1.1.1.100), encoded by BUA83_RS01705 or BUA83_RS05565. MetaNetX MNXR27696.
- (S)-3-hydroxybutanoyl-CoA(4-) <=> crotonoyl-CoA(4-) + H2O in the cytosol. 3-hydroxyacyl-CoA dehydratase (3-hydroxybutanoyl-CoA) (EC 4.2.1.17), encoded by BUA83_RS00035. MetaNetX MNXR1863.
- 2-Methylprop-2-enoyl-CoA + H2O => (S)-3-Hydroxyisobutyryl-CoA in the cytosol. 3-hydroxyacyl-CoA dehydratase (3-hydroxyisobutyryl-CoA) (EC 4.2.1.17), encoded by BUA83_RS00035. MetaNetX MNXR32870.
- (S)-3-Hydroxyoctanoyl-CoA <=> H2O + trans-Oct-2-enoyl-CoA in the cytosol. 3-hydroxyacyl-CoA dehydratase (3-hydroxyoctanoyl-CoA) (EC 4.2.1.17), encoded by BUA83_RS00035. MetaNetX MNXR1867.
- (S)-3-Hydroxydecanoyl-CoA <=> trans-Dec-2-enoyl-CoA + H2O in the cytosol. 3-hydroxyacyl-CoA dehydratase (3-hydroxydecanoyl-CoA) (EC 4.2.1.17), encoded by BUA83_RS00035. MetaNetX MNXR1868.
- (S)-3-Hydroxydodecanoyl-CoA <=> trans-Dodec-2-enoyl-CoA + H2O in the cytosol. 3-hydroxyacyl-CoA dehydratase (3-hydroxydodecanoyl-CoA) (EC 4.2.1.17), encoded by BUA83_RS00035. MetaNetX MNXR1869.
- (S)-3-Hydroxytetradecanoyl-CoA <=> H2O + trans-Tetradec-2-enoyl-CoA in the cytosol. 3-hydroxyacyl-CoA dehydratase (3-hydroxytetradecanoyl-CoA) (EC 4.2.1.17), encoded by BUA83_RS00035. MetaNetX MNXR1870.
- (S)-3-Hydroxyhexadecanoyl-CoA <=> H2O + trans-Hexadec-2-enoyl-CoA in the cytosol. 3-hydroxyacyl-CoA dehydratase (3-hydroxyhexadecanoyl-CoA) (EC 4.2.1.17), encoded by BUA83_RS00035. MetaNetX MNXR1871.
- 2-methylcrotonoyl-CoA(4-) + H2O <=> (2S,3S)-3-hydroxy-2-methylbutanoyl-CoA(4-) in the cytosol. 2-Methylprop-2-enoyl-CoA (2-Methylbut-2-enoyl-CoA) (EC 4.2.1.17), encoded by BUA83_RS00035. MetaNetX MNXR1873.
- ATP + CoA + tetradecanoate (n-C14:0) => AMP + Diphosphate + Tetradecanoyl-CoA (n-C14:0CoA) in the cytosol. Fatty-Acid- Coenzyme A Ligase (Tetradecanoate) (EC 6.2.1.3), encoded by BUA83_RS07690 or BUA83_RS09560 or BUA83_RS11215.
- ATP + CoA + Hexadecanoate (n-C16:0) => AMP + Palmitoyl-CoA (n-C16:0CoA) + Diphosphate in the cytosol. C160 Fatty Acid Activation (EC 6.2.1.3), encoded by BUA83_RS07690 or BUA83_RS11215 or BUA83_RS09560.
- ATP + CoA + Hexadecenoate (n-C16:1) <=> AMP + Hexadecenoyl-CoA (n-C16:1CoA) + Diphosphate in the cytosol. Fatty-Acid- Coenzyme A Ligase (Hexadecenoate), encoded by BUA83_RS07690 or BUA83_RS09560 or BUA83_RS11215. MetaNetX MNXR99156.
- ATP + CoA + octadecanoate (n-C18:0) => AMP + Diphosphate + Stearoyl-CoA (n-C18:0CoA) in the cytosol. C180 Fatty Acid Activation (EC 6.2.1.3), encoded by BUA83_RS07690 or BUA83_RS11215 or BUA83_RS09560.
- ATP + CoA + octadecenoate (n-C18:1) => AMP + Octadecenoyl-CoA (n-C18:1CoA) + Diphosphate in the cytosol. C181 Fatty Acid Activation (EC 6.2.1.3), encoded by BUA83_RS07690 or BUA83_RS11215 or BUA83_RS09560.
- ATP + CoA + Fatty acid (Anteiso-C15:0) <=> fa4coa,Anteiso-C15:0 CoA Anteisopentadecanoyl-CoA + AMP + Diphosphate in the cytosol. fatty-acid--CoA ligase (ANTEISO15) (EC 6.2.1.3), encoded by BUA83_RS07690 or BUA83_RS11215 or BUA83_RS09560. MetaNetX MNXR27602.
- ATP + CoA + Fatty acid (Anteiso-C17:0) <=> fa12coa,Anteiso-C17:0 CoA Anteisoheptadecanoyl-CoA + AMP + Diphosphate in the cytosol. fatty-acid--CoA ligase (ANTEISO17) (EC 6.2.1.3), encoded by BUA83_RS11215 or BUA83_RS09560 or BUA83_RS07690. MetaNetX MNXR27605.
- ATP + CoA + Fatty acid (Iso-C14:0) <=> AMP + fa1coa,Iso-C14:0 CoA Isotetradecanoyl-CoA + Diphosphate in the cytosol. fatty-acid--CoA ligase (ISO14) (EC 6.2.1.3), encoded by BUA83_RS07690 or BUA83_RS09560 or BUA83_RS11215. MetaNetX MNXR27601.
- ATP + CoA + Fatty acid (Iso-C15:0) <=> AMP + fa3coa,Iso-C15:0 CoA Isopentadecanoyl-CoA + Diphosphate in the cytosol. fatty-acid--CoA ligase (ISO15) (EC 6.2.1.3), encoded by BUA83_RS07690 or BUA83_RS09560 or BUA83_RS11215. MetaNetX MNXR27603.
- ATP + CoA + Fatty acid (iso-C16:0) <=> AMP + fa6coa,Iso-C16:0 CoA Isohexadecanoyl-CoA + Diphosphate in the cytosol. fatty-acid--CoA ligase (ISO16) (EC 6.2.1.3), encoded by BUA83_RS07690 or BUA83_RS09560 or BUA83_RS11215. MetaNetX MNXR27604.
- ATP + CoA + Fatty acid (Iso-C17:0) <=> AMP + fa11coa, Iso-C17:0 CoA Isoheptadecanoyl-CoA + Diphosphate in the cytosol. fatty-acid--CoA ligase (ISO17) (EC 6.2.1.3), encoded by BUA83_RS07690 or BUA83_RS11215 or BUA83_RS09560. MetaNetX MNXR27606.
- Acetyl-ACP + H+ + Malonyl-[acyl-carrier protein] => acyl carrier protein + Acetoacetyl-ACP + CO2 in the cytosol. beta-ketoacyl-ACP synthase (EC 2.3.1.41), encoded by BUA83_RS11630 and BUA83_RS01720. MetaNetX MNXR83172.
- Acetoacetyl-ACP + H+ + NADPH <=> (3R)-3-Hydroxyacyl-[acyl-carrier protein] + NADP+ in the cytosol. 3-oxoacyl-[acyl-carrier-protein] reductase (n-C4:0) (EC 1.1.1.100), encoded by BUA83_RS05565 or BUA83_RS01705. MetaNetX MNXR74285.
- (3R)-3-Hydroxyacyl-[acyl-carrier protein] => But-2-enoyl-[acyl-carrier protein] + H2O in the cytosol. 3-hydroxyacyl-[acyl-carrier-protein] dehydratase (n-C4:0) (EC 4.2.1.59), no gene assigned. MetaNetX MNXR71008.
- But-2-enoyl-[acyl-carrier protein] + H+ + NADH => Butyryl-ACP (n-C4:0ACP) + NAD+ in the cytosol. enoyl-[acyl-carrier-protein] reductase (NADH) (n-C4:0) (EC 1.3.1.9), no gene assigned.
- Butyryl-ACP (n-C4:0ACP) + H+ + Malonyl-[acyl-carrier protein] => 3-Oxohexanoyl-[acyl-carrier protein] + acyl carrier protein + CO2 in the cytosol. 3-oxoacyl-[acyl-carrier-protein] synthase (n-C6:0) (EC 2.3.1.41), encoded by BUA83_RS01720 and BUA83_RS11630. MetaNetX MNXR81385.
- 3-Oxohexanoyl-[acyl-carrier protein] + H+ + NADPH <=> (R)-3-Hydroxyhexanoyl-[acyl-carrier protein] + NADP+ in the cytosol. 3-oxoacyl-[acyl-carrier-protein] reductase (n-C6:0) (EC 1.1.1.100), encoded by BUA83_RS01705 or BUA83_RS05565. MetaNetX MNXR68190.
- (R)-3-Hydroxyhexanoyl-[acyl-carrier protein] => H2O + trans-Hex-2-enoyl-[acyl-carrier protein] in the cytosol. 3-hydroxyacyl-[acyl-carrier-protein] dehydratase (n-C6:0) (EC 4.2.1.59), no gene assigned. MetaNetX MNXR68177.
- H+ + NADH + trans-Hex-2-enoyl-[acyl-carrier protein] => Hexanoyl-ACP (n-C6:0ACP) + NAD+ in the cytosol. enoyl-[acyl-carrier-protein] reductase (NADH) (n-C6:0) (EC 1.3.1.9), no gene assigned. MetaNetX MNXR68780.
- H+ + Hexanoyl-ACP (n-C6:0ACP) + Malonyl-[acyl-carrier protein] => 3-Oxooctanoyl-[acyl-carrier protein] + acyl carrier protein + CO2 in the cytosol. 3-oxoacyl-[acyl-carrier-protein] synthase (n-C8:0) (EC 2.3.1.41), encoded by BUA83_RS11630 and BUA83_RS01720. MetaNetX MNXR81386.
- 3-Oxooctanoyl-[acyl-carrier protein] + H+ + NADPH <=> (R)-3-Hydroxyoctanoyl-[acyl-carrier protein] + NADP+ in the cytosol. 3-oxoacyl-[acyl-carrier-protein] reductase (n-C8:0) (EC 1.1.1.100), encoded by BUA83_RS01705 or BUA83_RS05565. MetaNetX MNXR68191.
- (R)-3-Hydroxyoctanoyl-[acyl-carrier protein] => H2O + trans-Oct-2-enoyl-[acyl-carrier protein] in the cytosol. 3-hydroxyacyl-[acyl-carrier-protein] dehydratase (n-C8:0) (EC 4.2.1.59), no gene assigned. MetaNetX MNXR68178.
- H+ + NADH + trans-Oct-2-enoyl-[acyl-carrier protein] => NAD+ + Octanoyl-ACP (n-C8:0ACP) in the cytosol. enoyl-[acyl-carrier-protein] reductase (NADH) (n-C8:0) (EC 1.3.1.9), no gene assigned. MetaNetX MNXR68782.
- H+ + Malonyl-[acyl-carrier protein] + Octanoyl-ACP (n-C8:0ACP) => 3-Oxodecanoyl-[acyl-carrier protein] + acyl carrier protein + CO2 in the cytosol. 3-oxoacyl-[acyl-carrier-protein] synthase (n-C10:0) (EC 2.3.1.41), encoded by BUA83_RS11630 and BUA83_RS01720. MetaNetX MNXR81380.
- 3-Oxodecanoyl-[acyl-carrier protein] + H+ + NADPH <=> (R)-3-Hydroxydecanoyl-[acyl-carrier protein] + NADP+ in the cytosol. 3-oxoacyl-[acyl-carrier-protein] reductase (n-C10:0) (EC 1.1.1.100), encoded by BUA83_RS05565 or BUA83_RS01705. MetaNetX MNXR68183.
- (R)-3-Hydroxydecanoyl-[acyl-carrier protein] => H2O + trans-Dec-2-enoyl-[acyl-carrier protein] in the cytosol. 3-hydroxyacyl-[acyl-carrier-protein] dehydratase (n-C10:0) (EC 4.2.1.59), no gene assigned. MetaNetX MNXR68167.
- H+ + NADH + trans-Dec-2-enoyl-[acyl-carrier protein] => Decanoyl-ACP (n-C10:0ACP) + NAD+ in the cytosol. enoyl-[acyl-carrier-protein] reductase (NADH) (n-C10:0) (EC 1.3.1.9), no gene assigned. MetaNetX MNXR68768.
- Decanoyl-ACP (n-C10:0ACP) + H+ + Malonyl-[acyl-carrier protein] => 3-Oxododecanoyl-[acyl-carrier protein] + acyl carrier protein + CO2 in the cytosol. 3-oxoacyl-[acyl-carrier-protein] synthase (n-C12:0) (EC 2.3.1.41), encoded by BUA83_RS11630 and BUA83_RS01720. MetaNetX MNXR81381.
- 3-Oxododecanoyl-[acyl-carrier protein] + H+ + NADPH <=> (R)-3-Hydroxydodecanoyl-[acyl-carrier protein] + NADP+ in the cytosol. 3-oxoacyl-[acyl-carrier-protein] reductase (n-C12:0) (EC 1.1.1.100), encoded by BUA83_RS01705 or BUA83_RS05565. MetaNetX MNXR68184.
- (R)-3-Hydroxydodecanoyl-[acyl-carrier protein] => H2O + trans-Dodec-2-enoyl-[acyl-carrier protein] in the cytosol. 3-hydroxyacyl-[acyl-carrier-protein] dehydratase (n-C12:0) (EC 4.2.1.59), no gene assigned. MetaNetX MNXR68168.
- H+ + NADH + trans-Dodec-2-enoyl-[acyl-carrier protein] => Dodecanoyl-ACP (n-C12:0ACP) + NAD+ in the cytosol. enoyl-[acyl-carrier-protein] reductase (NADH) (n-C12:0) (EC 1.3.1.9), no gene assigned. MetaNetX MNXR68770.
- Dodecanoyl-ACP (n-C12:0ACP) + H+ + Malonyl-[acyl-carrier protein] => 3-Oxotetradecanoyl-[acyl-carrier protein] + acyl carrier protein + CO2 in the cytosol. 3-oxoacyl-[acyl-carrier-protein] synthase (n-C14:0) (EC 2.3.1.41), encoded by BUA83_RS01720 and BUA83_RS11630. MetaNetX MNXR81382.
- 3-Oxotetradecanoyl-[acyl-carrier protein] + H+ + NADPH <=> (R)-3-Hydroxytetradecanoyl-[acyl-carrier protein] + NADP+ in the cytosol. 3-oxoacyl-[acyl-carrier-protein] reductase (n-C14:0) (EC 1.1.1.100), encoded by BUA83_RS01705 or BUA83_RS05565. MetaNetX MNXR68185.
- (R)-3-Hydroxytetradecanoyl-[acyl-carrier protein] => H2O + trans-Tetradec-2-enoyl-[acyl-carrier protein] in the cytosol. 3-hydroxyacyl-[acyl-carrier-protein] dehydratase (n-C14:0) (EC 4.2.1.59), no gene assigned. MetaNetX MNXR68170.
- H+ + NADH + trans-Tetradec-2-enoyl-[acyl-carrier protein] => Myristoyl-ACP (n-C14:0ACP) + NAD+ in the cytosol. enoyl-[acyl-carrier-protein] reductase (NADH) (n-C14:0) (EC 1.3.1.9), no gene assigned. MetaNetX MNXR68773.
- H+ + Malonyl-[acyl-carrier protein] + Myristoyl-ACP (n-C14:0ACP) => 3-Oxohexadecanoyl-[acyl-carrier protein] + acyl carrier protein + CO2 in the cytosol. 3-oxoacyl-[acyl-carrier-protein] synthase (n-C16:0) (EC 2.3.1.41), encoded by BUA83_RS01720 and BUA83_RS11630. MetaNetX MNXR81383.
- 3-Oxohexadecanoyl-[acyl-carrier protein] + H+ + NADPH <=> R-3-hydroxypalmitoyl-[acyl-carrier protein] + NADP+ in the cytosol. 3-oxoacyl-[acyl-carrier-protein] reductase (n-C16:0) (EC 1.1.1.100), encoded by BUA83_RS05565 or BUA83_RS01705. MetaNetX MNXR68186.
- R-3-hydroxypalmitoyl-[acyl-carrier protein] => H2O + trans-Hexadec-2-enoyl-[acyl-carrier protein] in the cytosol. 3-hydroxyacyl-[acyl-carrier-protein] dehydratase (n-C16:0) (EC 4.2.1.59), no gene assigned. MetaNetX MNXR68172.
- H+ + NADH + trans-Hexadec-2-enoyl-[acyl-carrier protein] => NAD+ + Palmitoyl-ACP (n-C16:0ACP) in the cytosol. enoyl-[acyl-carrier-protein] reductase (NADH) (n-C16:0) (EC 1.3.1.9), no gene assigned. MetaNetX MNXR74372.
- H+ + Malonyl-[acyl-carrier protein] + Palmitoyl-ACP (n-C16:0ACP) => 3-Oxooctadecanoyl-[acyl-carrier protein] + acyl carrier protein + CO2 in the cytosol. 3-oxoacyl-[acyl-carrier-protein] synthase (n-C18:0) (EC 2.3.1.41), encoded by BUA83_RS11630 and BUA83_RS01720. MetaNetX MNXR79893.
- 3-Oxooctadecanoyl-[acyl-carrier protein] + H+ + NADPH <=> (R)-3-Hydroxyoctadecanoyl-[acyl-carrier protein] + NADP+ in the cytosol. 3-oxoacyl-[acyl-carrier-protein] reductase (n-C18:0) (EC 1.1.1.100), encoded by BUA83_RS01705 or BUA83_RS05565. MetaNetX MNXR27735.
- (R)-3-Hydroxyoctadecanoyl-[acyl-carrier protein] => H2O + trans-octadec-2-enoyl-[acyl-carrier protein] in the cytosol. 3-hydroxyacyl-[acyl-carrier-protein] dehydratase (n-C18:0) (EC 4.2.1.59), no gene assigned. MetaNetX MNXR27736.
- H+ + NADH + trans-octadec-2-enoyl-[acyl-carrier protein] => NAD+ + Octadecanoyl-ACP (n-C18:0ACP) in the cytosol. enoyl-[acyl-carrier-protein] reductase (NADH) (n-C18:0) (EC 1.3.1.9), no gene assigned. MetaNetX MNXR27738.

Genes: BUA83_RS05565, BUA83_RS01705, BUA83_RS11630, BUA83_RS01720, BUA83_RS00035, BUA83_RS07690, BUA83_RS09560, BUA83_RS11215